Starch and sucrose metabolism in Flagellimonas lutaonensis
Subsystem of KBase model GCF_000963865.1, a genome-scale metabolic model of Flagellimonas lutaonensis. It holds 10 reactions and 9 genes.
The model file names no subsystems; reactions are grouped by the subsystem or pathway that their identifiers have in BiGG, VMH, KEGG or MetaCyc, so a group may be only a fragment of its pathway.

1. maltose glucohydrolase, EC 3.2.1.20
   H2O + Maltose -> 2 D-Glucose  (cytosol)
   Genes: VC82_RS00565

2. alpha,alpha-Trehalose:orthophosphate beta-D-glucosyltransferase, EC 2.4.1.64
   Phosphate + TRHL <-> D-Glucose + beta-D-Glucose 1-phosphate  (cytosol)
   Genes: VC82_RS05145

3. Maltose:phosphate 1-beta-D-glucosyltransferase, EC 2.4.1.8
   Phosphate + Maltose <-> D-Glucose + beta-D-Glucose 1-phosphate  (cytosol)
   Genes: VC82_RS05145

4. alpha,alpha-Trehalose glucohydrolase, EC 3.2.1.28
   H2O + TRHL <-> 2 D-Glucose  (cytosol)
   Genes: VC82_RS13965

5. beta-D-Glucose 1-phosphate 1,6-phosphomutase, EC 5.4.2.6
   beta-D-Glucose 1-phosphate <-> beta-D-Glucose 6-phosphate  (cytosol)
   Genes: VC82_RS11930

6. Maltose alpha-D-glucosylmutase, EC 5.4.99.16
   Maltose <-> TRHL  (cytosol)
   Genes: VC82_RS01650

7. cellobiose glucohydrolase, EC 3.2.1.21
   H2O + CELB -> 2 beta-D-Glucose  (cytosol)
   Genes: VC82_RS02045

8. Trehalose-6-phosphate phosphohydrolase, EC 3.1.3.12
   H2O + Trehalose 6-phosphate -> Phosphate + TRHL  (cytosol)
   Genes: VC82_RS00470

9. Sucrose 6-phosphate fructohydrolase, EC 3.2.1.26
   H2O + 6-Phosphosucrose <-> D-glucose-6-phosphate + D-Fructose  (cytosol)
   Genes: VC82_RS04935

10. sucrose:phosphate alpha-D-glucosyltransferase, EC 2.4.1.7
   Phosphate + Sucrose <-> D-Fructose + Glucose-1-phosphate  (cytosol)
   Genes: VC82_RS06055

Genes: VC82_RS00565, VC82_RS01650, VC82_RS05145, VC82_RS02045, VC82_RS00470, VC82_RS11930, VC82_RS04935, VC82_RS13965, VC82_RS06055